CMP-3-deoxy-D-manno-octulosonate biosynthesis in Martelella radicis

Class: Nucleotide-sugar biosynthesis. Proteins placed by automatic annotation (unreviewed entries).

Sub-pathway: CMP-3-deoxy-D-manno-octulosonate from 3-deoxy-D-manno-octulosonate and CTP
Step 1 of 1: 3-deoxy-manno-octulosonate cytidylyltransferase (EC 2.7.7.38). Genes: kdsB (GGR30_002298, A0A7W6PAG0)
  3-deoxy-alpha-D-manno-oct-2-ulosonate + CTP = CMP-3-deoxy-beta-D-manno-octulosonate + diphosphate [RHEA:23448]
